A KEGG organism pathway
Organism: Chrysoperla carnea (Eukaryotes > Animals > Insects > other Insecta)
Derived from the reference map by orthology, which does not show that the pathway is active here.

## Interactions and regulation (reference wiring, genes placed by orthology)
- Gbeta13F group (Gbeta13F, Gbeta5, Ggamma30A, 123305795 [GNAQ]) activates norpA/Plc21C.
- Urodilatin activates 123302169 [NPR1].
- 123302169 [NPR1] activates 3',5'-Cyclic GMP.
- 3',5'-Cyclic GMP activates for group (for, 123298579 [PRKG1], 123299186 [PRKG1], 123305060 [PRKG1], 123305170 [PRKG1]).
- 123294776 [CRHR1] activates Gbeta13F group, Galphai group (Galphai, Gbeta13F, Gbeta5, Ggamma30A) and Galphas group (Galphas, Gbeta13F, Gbeta5, Ggamma30A).
- Galphas group activates rut group (rut, Adcy2, Adcy8, Ac13E, 123290745 [ADCY3], 123304024 [ADCY5]).
- rut group activates 3',5'-Cyclic AMP.
- 3',5'-Cyclic AMP activates Pka-C1/123291515 [PKA]/123292845 [PKA].
- Galphai group inhibits rut group.
- L-Noradrenaline/L-Adrenaline activates 123294308 [ADRA2A].
- 123294308 [ADRA2A] activates Galphai group.
- Dopamine activates Dop2R.
- Dop2R activates Galphai group.
- Galphai group activates Nos.
- 123294065 [AVP] activates 123292152 [AVPR1A].
- 123292152 [AVPR1A] activates Galphas group.
- 123298314 [GHSR] activates Galphas group and Gbeta13F group.
- 3',5'-Cyclic AMP activates Epac.
- 123292722 [CCKAR] activates Gbeta13F group and cta group (cta, Gbeta13F, Gbeta5, Ggamma30A).
- cta group activates Rho1.
- Mad activates Med.
- Src64B activates Pi3K92E/Pi3K21B.
- 123291635 [PTH1R] activates Gbeta13F group and Galphas group.

## Genes
- Pi3K92E (123295431): phosphatidylinositol 4,5-bisphosphate 3-kinase catalytic subunit delta isoform [K00922; EC 2.7.1.153]
- Pi3K21B (123302198): phosphoinositide-3-kinase regulatory subunit alpha/beta/delta [K02649]
- 123294308: adrenergic receptor alpha-2A [K04138]
- Dop2R (123292510): dopamine receptor D2 [K04145]
- 123292722: cholecystokinin A receptor [K04194]
- 123292152: arginine vasopressin receptor 1A [K04226]
- 123298314: growth hormone secretagogue receptor [K04284]
- 123291515: cAMP-dependent protein kinase catalytic subunit alpha-like [K04345; EC 2.7.11.11]
- 123292845: cAMP-dependent protein kinase catalytic subunit alpha-like [K04345; EC 2.7.11.11]
- Pka-C1 (123301774): cAMP-dependent protein kinase catalytic subunit 1 [K04345; EC 2.7.11.11]
- cta (123294620): guanine nucleotide-binding protein subunit alpha-12 [K04346]
- Epac (123296970): Rap guanine nucleotide exchange factor 4 [K04351]
- Med (123302614): mothers against decapentaplegic homolog 4 [K04501]
- Rho1 (123299167): Ras homolog gene family, member A [K04513]
- 123302077: insulin-like receptor isoform X1 [K04527; EC 2.7.10.1]
- Gbeta13F (123302371): guanine nucleotide-binding protein G(I)/G(S)/G(T) subunit beta-1 [K04536]
- Gbeta5 (123298638): guanine nucleotide-binding protein subunit beta-5 [K04539]
- Ggamma30A (123295437): guanine nucleotide-binding protein G(I)/G(S)/G(O) subunit gamma-13 [K04547]
- 123294776: corticotropin releasing hormone receptor 1 [K04578]
- 123291635: parathyroid hormone receptor 1 [K04585]
- Galphai (123302369): guanine nucleotide-binding protein G(i) subunit alpha [K04630]
- Galphas (123305688): guanine nucleotide-binding protein G(s) subunit alpha [K04632]
- 123305795: guanine nucleotide-binding protein G(q) subunit alpha [K04634]
- sax (123291042): activin receptor type-1 [K04675; EC 2.7.11.30]
- Mad (123294572): mothers against decapentaplegic homolog 1 [K04676]
- 123293403: insulin-like growth factor 1 receptor [K05087; EC 2.7.10.1]
- 123294065: arginine vasopressin [K05242]
- Src64B (123298429): tyrosine-protein kinase Src64B [K05704; EC 2.7.10.2]
- norpA (123294279): 1-phosphatidylinositol 4,5-bisphosphate phosphodiesterase isoform X1 [K05858; EC 3.1.4.11]
- Plc21C (123294881): 1-phosphatidylinositol 4,5-bisphosphate phosphodiesterase classes I and II isoform X1 [K05858; EC 3.1.4.11]
- AdipoR (123305359): adiponectin receptor [K07297]
- Lkb1 (123305816): serine/threonine-protein kinase STK11 [K07298; EC 2.7.11.1]
- 123298579: cGMP-dependent protein kinase, isozyme 1-like [K07376; EC 2.7.11.12]
- 123299186: cGMP-dependent protein kinase, isozyme 1-like [K07376; EC 2.7.11.12]
- for (123300984): cGMP-dependent protein kinase, isozyme 2 forms cD5/T2 isoform X1 [K07376; EC 2.7.11.12]
- 123305060: cGMP-dependent protein kinase, isozyme 1-like [K07376; EC 2.7.11.12]
- 123305170: cGMP-dependent protein kinase, isozyme 1-like [K07376; EC 2.7.11.12]
- rut (123296813): Ca(2+)/calmodulin-responsive adenylate cyclase isoform X1 [K08041; EC 4.6.1.1]
- Adcy2 (123299263): adenylate cyclase type 2 [K08042; EC 4.6.1.1]
- 123290745: adenylate cyclase type 3-like [K08043; EC 4.6.1.1]
- 123304024: LOW QUALITY PROTEIN: adenylate cyclase type 6 [K08045; EC 4.6.1.1]
- Adcy8 (123291544): adenylyl cyclase 78C [K08048; EC 4.6.1.1]
- Ac13E (123292957): adenylate cyclase type 9 [K08049; EC 4.6.1.1]
- kar (123300650): MFS transporter, MCT family, solute carrier family 16 (monocarboxylic acid transporters), member 10 [K08187]
- Stat92E (123290948): signal transducer and activator of transcription 5B [K11224]
- 123302169: atrial natriuretic peptide receptor 1 [K12323; EC 4.6.1.2]
- Nos (123296845): nitric oxide synthase, salivary gland [K13240; EC 1.14.13.39]
- tkv (123300139): bone morphogenetic protein receptor type-1B isoform X1 [K13578; EC 2.7.11.30]

The pathway described above: Hormone signaling - Chrysoperla carnea
KEGG pathway ccrn04081
Class: Environmental Information Processing > Signaling molecules and interaction
